Siroheme biosynthesis in Marinobacter halophilus

Class: Porphyrin-containing compound metabolism. Proteins placed by automatic annotation (unreviewed entries).

Other members. Genes: cobA (C7H08_14820, A0A2T1K8N8), cobA (C7H08_07320, A0A2T1KEL4)
